One subsystem of 7962 (GEMsforTrophicLevels), a genome-scale metabolic model of Cyprinus carpio: 25 reactions and 207 genes.

1. HMR_0787, EC 3.2.1.45
   glucosylceramide pool + H2O => ceramide pool + glucose  (lysosome)
   Genes: gba1

2. HMR_0794, EC 3.1.6.2
   dehydroepiandrosterone sulfate + H2O => dehydroepiandrosterone + H+ + sulfate  (cytosol)
   Genes: ENSCCRG00000031726

3. HMR_0797, EC 3.1.4.12
   H2O + SM pool => ceramide pool + H+ + phosphocholine  (lysosome)
   Genes: LOC109081556 or ENSCCRG00000001947 or ENSCCRG00000005650 or ENSCCRG00000021771 or ENSCCRG00000023646 or ENSCCRG00000023771 or ENSCCRG00000023986 or ENSCCRG00000030618 or ENSCCRG00000030890 or ENSCCRG00000035059 or ENSCCRG00000035792 or ENSCCRG00000035975 or ENSCCRG00000043661 or ENSCCRG00000048346

4. Beta-N-Acetylhexosaminidase, EC 3.2.1.52
   globoside + H2O => globotriaosylceramide + N-acetylgalactosamine  (lysosome)
   Genes: ENSCCRG00000001474 or ENSCCRG00000022345 or ENSCCRG00000028687 or ENSCCRG00000040887 or ENSCCRG00000042561 or ENSCCRG00000042810 or ENSCCRG00000042882 or ENSCCRG00000051694

5. HMR_0804, EC 3.2.1.52
   globotriaosylceramide + H2O => galactose + LacCer pool  (lysosome)
   Genes: ENSCCRG00000001474 or ENSCCRG00000022345 or ENSCCRG00000028687 or ENSCCRG00000040887 or ENSCCRG00000042561 or ENSCCRG00000042810 or ENSCCRG00000042882 or ENSCCRG00000051694

6. HMR_0832, EC 3.2.1.23
   GM1 + H2O => galactose + GM2  (lysosome)
   Genes: (ENSCCRG00000003080 or ENSCCRG00000012078 or ENSCCRG00000012080 or ENSCCRG00000012086 or ENSCCRG00000044148) and (ENSCCRG00000001579 or ENSCCRG00000007967) and ENSCCRG00000006077 and ENSCCRG00000018962

7. HMR 0835
   GM2 + GM2A => GM2A-GM2  (lysosome)
   Genes: ENSCCRG00000042853 or ENSCCRG00000042859 or ENSCCRG00000049732

8. Beta-N-Acetylhexosaminidase, EC 3.2.1.52
   GM2A-GM2 + H2O => GM2A + GM3 + N-acetylgalactosamine  (lysosome)
   Genes: ENSCCRG00000001474 or ENSCCRG00000022345 or ENSCCRG00000028687 or ENSCCRG00000040887 or ENSCCRG00000042561 or ENSCCRG00000042810 or ENSCCRG00000042882 or ENSCCRG00000051694

9. HMR_0826, EC 3.2.1.18
   GM3 + H2O => LacCer pool + N-acetylneuraminate  (lysosome)
   Genes: ENSCCRG00000003083 or ENSCCRG00000003667 or ENSCCRG00000003671 or ENSCCRG00000009275 or ENSCCRG00000011776 or ENSCCRG00000026450 or ENSCCRG00000037233 or ENSCCRG00000037456 or ENSCCRG00000037461 or ENSCCRG00000041369 or LOC109069657 or ENSCCRG00000045496

10. HMR_0834, EC 3.2.1.18
   H2O + GM4 => D-galactosyl-N-acylsphingosine + H+ + N-acetylneuraminate  (lysosome)
   Genes: ENSCCRG00000003083 or ENSCCRG00000003667 or ENSCCRG00000003671 or ENSCCRG00000009275 or ENSCCRG00000011776 or ENSCCRG00000026450 or ENSCCRG00000037233 or ENSCCRG00000037456 or ENSCCRG00000037461 or ENSCCRG00000041369 or LOC109069657 or ENSCCRG00000045496 or ENSCCRG00000046733

11. HMR_0792, EC 2.8.2.11
   D-galactosyl-N-acylsphingosine + PAPS => H+ + PAP + sulfatide  (lysosome)
   Genes: ENSCCRG00000020284 or ENSCCRG00000021681 or ENSCCRG00000031537 or ENSCCRG00000037805

12. HMR_0790, EC 3.1.6.8
   H2O + sulfatide => D-galactosyl-N-acylsphingosine + H+ + sulfate  (lysosome)
   Genes: ENSCCRG00000003109 or ENSCCRG00000004179 or ENSCCRG00000009852 or ENSCCRG00000014302 or ENSCCRG00000015827 or ENSCCRG00000024749 or ENSCCRG00000029547 or ENSCCRG00000030612 or ENSCCRG00000037214 or ENSCCRG00000038171 or ENSCCRG00000041869 or ENSCCRG00000046424 or ENSCCRG00000046429

13. Galactosylceramidase, EC 3.2.1.46
   D-galactosyl-N-acylsphingosine + H2O => ceramide pool + glucose  (lysosome)
   Genes: ENSCCRG00000005139 or ENSCCRG00000010358

14. HMR_0914, EC 3.2.1.46
   H2O + psychosine => galactose + sphingosine  (lysosome)
   Genes: ENSCCRG00000005139 or ENSCCRG00000010358
   Evidence: PMID 8281145

15. HMR_0915, EC 2.8.2.11
   PAPS + psychosine <=> H+ + PAP + psychosine sulfate  (cytosol)
   Genes: ENSCCRG00000020284 or ENSCCRG00000021681 or ENSCCRG00000031537 or ENSCCRG00000037805
   Evidence: PMID 1330860

16. HMR_0919, EC 2.4.1.45
   ceramide pool + UDP-galactose => D-galactosyl-N-acylsphingosine + H+ + UDP  (cytosol)
   Genes: ENSCCRG00000050485 or ENSCCRG00000051713
   Evidence: PMID 9125199, 423891

17. HMR_0924, EC 2.4.1.-
   D-galactosyl-N-acylsphingosine + UDP-galactose => digalactosylceramide + H+ + UDP  (cytosol)
   Genes: ENSCCRG00000001088 or ENSCCRG00000001170 or ENSCCRG00000001298 or ENSCCRG00000001478 or ENSCCRG00000001570 or ENSCCRG00000001649 or ENSCCRG00000001761 or ENSCCRG00000001792 or ENSCCRG00000001802 or ENSCCRG00000001853 or ENSCCRG00000002547 or ENSCCRG00000002592 or ENSCCRG00000002736 or ENSCCRG00000003105 or ENSCCRG00000003779 or ENSCCRG00000005298 or ENSCCRG00000005500 or ENSCCRG00000005641 or ENSCCRG00000006497 or b3galnt2 or ENSCCRG00000007025 or ENSCCRG00000007040 or ENSCCRG00000007210 or ENSCCRG00000007239 or ENSCCRG00000007805 or ENSCCRG00000007824 or LOC109087383 or ENSCCRG00000007980 or ENSCCRG00000009218 or ENSCCRG00000009219 or ENSCCRG00000009223 or ENSCCRG00000009229 or ENSCCRG00000009233 or ENSCCRG00000009581 or ENSCCRG00000009645 or ENSCCRG00000009975 or ENSCCRG00000010838 or ENSCCRG00000010846 or ENSCCRG00000010848 or ENSCCRG00000010852 or ENSCCRG00000010853 or ENSCCRG00000010855 or ENSCCRG00000011705 or ENSCCRG00000012722 or ENSCCRG00000013438 or ENSCCRG00000013489 or ENSCCRG00000014230 or ENSCCRG00000014809 or ENSCCRG00000015165 or galnt6 or ENSCCRG00000016354 or ENSCCRG00000016655 or ENSCCRG00000016918 or ENSCCRG00000016999 or ENSCCRG00000017263 or ENSCCRG00000017667 or ENSCCRG00000018302 or ENSCCRG00000018482 or ENSCCRG00000019435 or ENSCCRG00000020208 or ENSCCRG00000020468 or ENSCCRG00000020765 or b4galt2 or ENSCCRG00000021589 or ENSCCRG00000021788 or ENSCCRG00000022264 or ENSCCRG00000022708 or ENSCCRG00000023725 or ENSCCRG00000023764 or ENSCCRG00000024175 or ENSCCRG00000024314 or ENSCCRG00000024651 or ENSCCRG00000026289 or ENSCCRG00000027227 or ENSCCRG00000027390 or ENSCCRG00000028130 or ENSCCRG00000028185 or ENSCCRG00000028401 or ENSCCRG00000028725 or ENSCCRG00000028797 or ENSCCRG00000030142 or ENSCCRG00000030393 or ENSCCRG00000030455 or ENSCCRG00000030655 or ENSCCRG00000030684 or ENSCCRG00000030895 or ENSCCRG00000030897 or ENSCCRG00000030900 or ENSCCRG00000030903 or ENSCCRG00000030982 or ENSCCRG00000030983 or ENSCCRG00000032474 or ENSCCRG00000032594 or ENSCCRG00000033934 or ENSCCRG00000034426 or ENSCCRG00000034455 or ENSCCRG00000034984 or ENSCCRG00000035125 or ENSCCRG00000035544 or ENSCCRG00000036215 or ENSCCRG00000036526 or ENSCCRG00000036817 or ENSCCRG00000037069 or ENSCCRG00000037592 or ENSCCRG00000037601 or ENSCCRG00000038421 or ENSCCRG00000038941 or ENSCCRG00000039180 or ENSCCRG00000039408 or ENSCCRG00000039946 or ENSCCRG00000040247 or ENSCCRG00000040431 or ENSCCRG00000040563 or ENSCCRG00000041154 or ENSCCRG00000041252 or ENSCCRG00000042001 or ENSCCRG00000042540 or ENSCCRG00000043274 or ENSCCRG00000043282 or ENSCCRG00000044436 or ENSCCRG00000044981 or ENSCCRG00000045585 or ENSCCRG00000046670 or ENSCCRG00000046771 or ENSCCRG00000046863 or ENSCCRG00000047353 or ENSCCRG00000048805 or b4galnt4b or ENSCCRG00000048955 or ENSCCRG00000049199 or ENSCCRG00000049655 or ENSCCRG00000050706 or ENSCCRG00000050806 or ENSCCRG00000051215 or ENSCCRG00000051250 or ENSCCRG00000051385 or ENSCCRG00000052301
   Evidence: PMID 7930586

18. HMR_0920, EC 2.4.1.45
   ceramide pool + UDP-galactose => D-galactosyl-N-acylsphingosine + H+ + UDP  (Golgi apparatus)
   Genes: ENSCCRG00000050485 or ENSCCRG00000051713
   Evidence: PMID 9125199, 423891

19. HMR_0925, EC 2.4.1.-
   D-galactosyl-N-acylsphingosine + UDP-galactose => digalactosylceramide + H+ + UDP  (Golgi apparatus)
   Genes: ENSCCRG00000001088 or ENSCCRG00000001170 or ENSCCRG00000001298 or ENSCCRG00000001478 or ENSCCRG00000001570 or ENSCCRG00000001649 or ENSCCRG00000001761 or ENSCCRG00000001792 or ENSCCRG00000001802 or ENSCCRG00000001853 or ENSCCRG00000002547 or ENSCCRG00000002592 or ENSCCRG00000002736 or ENSCCRG00000003105 or ENSCCRG00000003779 or ENSCCRG00000005298 or ENSCCRG00000005500 or ENSCCRG00000005641 or ENSCCRG00000006497 or b3galnt2 or ENSCCRG00000007025 or ENSCCRG00000007040 or ENSCCRG00000007210 or ENSCCRG00000007239 or ENSCCRG00000007805 or ENSCCRG00000007824 or LOC109087383 or ENSCCRG00000007980 or ENSCCRG00000009218 or ENSCCRG00000009219 or ENSCCRG00000009223 or ENSCCRG00000009229 or ENSCCRG00000009233 or ENSCCRG00000009581 or ENSCCRG00000009645 or ENSCCRG00000009975 or ENSCCRG00000010838 or ENSCCRG00000010846 or ENSCCRG00000010848 or ENSCCRG00000010852 or ENSCCRG00000010853 or ENSCCRG00000010855 or ENSCCRG00000011705 or ENSCCRG00000012722 or ENSCCRG00000013438 or ENSCCRG00000013489 or ENSCCRG00000014230 or ENSCCRG00000014809 or ENSCCRG00000015165 or galnt6 or ENSCCRG00000016354 or ENSCCRG00000016655 or ENSCCRG00000016918 or ENSCCRG00000016999 or ENSCCRG00000017263 or ENSCCRG00000017667 or ENSCCRG00000018302 or ENSCCRG00000018482 or ENSCCRG00000019435 or ENSCCRG00000020208 or ENSCCRG00000020468 or ENSCCRG00000020765 or b4galt2 or ENSCCRG00000021589 or ENSCCRG00000021788 or ENSCCRG00000022264 or ENSCCRG00000022708 or ENSCCRG00000023725 or ENSCCRG00000023764 or ENSCCRG00000024175 or ENSCCRG00000024314 or ENSCCRG00000024651 or ENSCCRG00000026289 or ENSCCRG00000027227 or ENSCCRG00000027390 or ENSCCRG00000028130 or ENSCCRG00000028185 or ENSCCRG00000028401 or ENSCCRG00000028725 or ENSCCRG00000028797 or ENSCCRG00000030142 or ENSCCRG00000030393 or ENSCCRG00000030455 or ENSCCRG00000030655 or ENSCCRG00000030684 or ENSCCRG00000030895 or ENSCCRG00000030897 or ENSCCRG00000030900 or ENSCCRG00000030903 or ENSCCRG00000030982 or ENSCCRG00000030983 or ENSCCRG00000032474 or ENSCCRG00000032594 or ENSCCRG00000033934 or ENSCCRG00000034426 or ENSCCRG00000034455 or ENSCCRG00000034984 or ENSCCRG00000035125 or ENSCCRG00000035544 or ENSCCRG00000036215 or ENSCCRG00000036526 or ENSCCRG00000036817 or ENSCCRG00000037069 or ENSCCRG00000037592 or ENSCCRG00000037601 or ENSCCRG00000038421 or ENSCCRG00000038941 or ENSCCRG00000039180 or ENSCCRG00000039408 or ENSCCRG00000039946 or ENSCCRG00000040247 or ENSCCRG00000040431 or ENSCCRG00000040563 or ENSCCRG00000041154 or ENSCCRG00000041252 or ENSCCRG00000042001 or ENSCCRG00000042540 or ENSCCRG00000043274 or ENSCCRG00000043282 or ENSCCRG00000044436 or ENSCCRG00000044981 or ENSCCRG00000045585 or ENSCCRG00000046670 or ENSCCRG00000046771 or ENSCCRG00000046863 or ENSCCRG00000047353 or ENSCCRG00000048805 or b4galnt4b or ENSCCRG00000048955 or ENSCCRG00000049199 or ENSCCRG00000049655 or ENSCCRG00000050706 or ENSCCRG00000050806 or ENSCCRG00000051215 or ENSCCRG00000051250 or ENSCCRG00000051385 or ENSCCRG00000052301
   Evidence: PMID 7930586

20. HMR_0921, EC 2.4.1.45
   ceramide pool + UDP-galactose => D-galactosyl-N-acylsphingosine + H+ + UDP  (endoplasmic reticulum)
   Genes: ENSCCRG00000050485 or ENSCCRG00000051713
   Evidence: PMID 9125199, 423891

21. HMR_0926, EC 2.4.1.-
   glucosylceramide pool + UDP-galactose => H+ + LacCer pool + UDP  (cytosol)
   Genes: ENSCCRG00000001088 or ENSCCRG00000001170 or ENSCCRG00000001298 or ENSCCRG00000001478 or ENSCCRG00000001570 or ENSCCRG00000001649 or ENSCCRG00000001761 or ENSCCRG00000001792 or ENSCCRG00000001802 or ENSCCRG00000001853 or ENSCCRG00000002547 or ENSCCRG00000002592 or ENSCCRG00000002736 or ENSCCRG00000003105 or ENSCCRG00000003779 or ENSCCRG00000005298 or ENSCCRG00000005500 or ENSCCRG00000005641 or ENSCCRG00000006497 or b3galnt2 or ENSCCRG00000007025 or ENSCCRG00000007040 or ENSCCRG00000007210 or ENSCCRG00000007239 or ENSCCRG00000007805 or ENSCCRG00000007824 or LOC109087383 or ENSCCRG00000007980 or ENSCCRG00000009218 or ENSCCRG00000009219 or ENSCCRG00000009223 or ENSCCRG00000009229 or ENSCCRG00000009233 or ENSCCRG00000009581 or ENSCCRG00000009645 or ENSCCRG00000009975 or ENSCCRG00000010838 or ENSCCRG00000010846 or ENSCCRG00000010848 or ENSCCRG00000010852 or ENSCCRG00000010853 or ENSCCRG00000010855 or ENSCCRG00000011705 or ENSCCRG00000012722 or ENSCCRG00000013438 or ENSCCRG00000013489 or ENSCCRG00000014230 or ENSCCRG00000014809 or ENSCCRG00000015165 or galnt6 or ENSCCRG00000016354 or ENSCCRG00000016655 or ENSCCRG00000016918 or ENSCCRG00000016999 or ENSCCRG00000017263 or ENSCCRG00000017667 or ENSCCRG00000018302 or ENSCCRG00000018482 or ENSCCRG00000019435 or ENSCCRG00000020208 or ENSCCRG00000020468 or ENSCCRG00000020765 or b4galt2 or ENSCCRG00000021589 or ENSCCRG00000021788 or ENSCCRG00000022264 or ENSCCRG00000022708 or ENSCCRG00000023725 or ENSCCRG00000023764 or ENSCCRG00000024175 or ENSCCRG00000024314 or ENSCCRG00000024651 or ENSCCRG00000026289 or ENSCCRG00000027227 or ENSCCRG00000027390 or ENSCCRG00000028130 or ENSCCRG00000028185 or ENSCCRG00000028401 or ENSCCRG00000028725 or ENSCCRG00000028797 or ENSCCRG00000030142 or ENSCCRG00000030393 or ENSCCRG00000030455 or ENSCCRG00000030655 or ENSCCRG00000030684 or ENSCCRG00000030895 or ENSCCRG00000030897 or ENSCCRG00000030900 or ENSCCRG00000030903 or ENSCCRG00000030982 or ENSCCRG00000030983 or ENSCCRG00000032474 or ENSCCRG00000032594 or ENSCCRG00000033934 or ENSCCRG00000034426 or ENSCCRG00000034455 or ENSCCRG00000034984 or ENSCCRG00000035125 or ENSCCRG00000035544 or ENSCCRG00000036215 or ENSCCRG00000036526 or ENSCCRG00000036817 or ENSCCRG00000037069 or ENSCCRG00000037592 or ENSCCRG00000037601 or ENSCCRG00000038421 or ENSCCRG00000038941 or ENSCCRG00000039180 or ENSCCRG00000039408 or ENSCCRG00000039946 or ENSCCRG00000040247 or ENSCCRG00000040431 or ENSCCRG00000040563 or ENSCCRG00000041154 or ENSCCRG00000041252 or ENSCCRG00000042001 or ENSCCRG00000042540 or ENSCCRG00000043274 or ENSCCRG00000043282 or ENSCCRG00000044436 or ENSCCRG00000044981 or ENSCCRG00000045585 or ENSCCRG00000046670 or ENSCCRG00000046771 or ENSCCRG00000046863 or ENSCCRG00000047353 or ENSCCRG00000048805 or b4galnt4b or ENSCCRG00000048955 or ENSCCRG00000049199 or ENSCCRG00000049655 or ENSCCRG00000050706 or ENSCCRG00000050806 or ENSCCRG00000051215 or ENSCCRG00000051250 or ENSCCRG00000051385 or ENSCCRG00000052301
   Evidence: PMID 11172001

22. N-Acylsphingosine Galactosyltransferase, EC 2.4.1.47
   UDP-galactose + ceramide pool => H+ + UDP + D-galactosyl-N-acylsphingosine  (extracellular)
   Evidence: PMID 423891, 9125199

23. N-Acylsphingosine Galactosyltransferase, EC 2.4.1.47
   UDP-galactose + ceramide pool => H+ + UDP + D-galactosyl-N-acylsphingosine  (nucleus)
   Evidence: PMID 423891, 9125199

24. Galactosylceramide Sulfotransferase, EC 2.8.2.11
   PAPS + psychosine => H+ + PAP + psychosine sulfate  (Golgi apparatus)
   Genes: ENSCCRG00000020284 or ENSCCRG00000021681 or ENSCCRG00000031537 or ENSCCRG00000037805
   Evidence: PMID 1330860

25. Galactosylceramide Sulfotransferase, EC 2.8.2.11
   PAPS + Galactosyl Glucosyl Ceramide => PAP + lactosylceramide sulfate  (Golgi apparatus)
   Genes: ENSCCRG00000020284 or ENSCCRG00000021681 or ENSCCRG00000031537 or ENSCCRG00000037805
   Evidence: PMID 1330860

Genes: gba1, ENSCCRG00000003109, ENSCCRG00000004179, ENSCCRG00000009852, ENSCCRG00000014302, ENSCCRG00000015827, ENSCCRG00000024749, ENSCCRG00000029547, ENSCCRG00000030612, ENSCCRG00000037214, ENSCCRG00000038171, ENSCCRG00000041869, ENSCCRG00000046424, ENSCCRG00000046429, ENSCCRG00000020284, ENSCCRG00000021681, ENSCCRG00000031537, ENSCCRG00000037805, ENSCCRG00000005139, ENSCCRG00000010358, ENSCCRG00000031726, LOC109081556, ENSCCRG00000001947, ENSCCRG00000005650, ENSCCRG00000021771, ENSCCRG00000023646, ENSCCRG00000023771, ENSCCRG00000023986, ENSCCRG00000030618, ENSCCRG00000030890, ENSCCRG00000035059, ENSCCRG00000035792, ENSCCRG00000035975, ENSCCRG00000043661, ENSCCRG00000048346, ENSCCRG00000001474, ENSCCRG00000022345, ENSCCRG00000028687, ENSCCRG00000040887, ENSCCRG00000042561, ENSCCRG00000042810, ENSCCRG00000042882, ENSCCRG00000051694, ENSCCRG00000003083, ENSCCRG00000003667, ENSCCRG00000003671, ENSCCRG00000009275, ENSCCRG00000011776, ENSCCRG00000026450, ENSCCRG00000037233, ENSCCRG00000037456, ENSCCRG00000037461, ENSCCRG00000041369, LOC109069657, ENSCCRG00000045496, ENSCCRG00000003080, ENSCCRG00000012078, ENSCCRG00000012080, ENSCCRG00000012086, ENSCCRG00000044148, ENSCCRG00000001579, ENSCCRG00000007967, ENSCCRG00000006077, ENSCCRG00000018962, ENSCCRG00000046733, ENSCCRG00000042853, ENSCCRG00000042859, ENSCCRG00000049732, ENSCCRG00000050485, ENSCCRG00000051713, ENSCCRG00000001088, ENSCCRG00000001170, ENSCCRG00000001298, ENSCCRG00000001478, ENSCCRG00000001570, ENSCCRG00000001649, ENSCCRG00000001761, ENSCCRG00000001792, ENSCCRG00000001802, ENSCCRG00000001853, ENSCCRG00000002547, ENSCCRG00000002592, ENSCCRG00000002736, ENSCCRG00000003105, ENSCCRG00000003779, ENSCCRG00000005298, ENSCCRG00000005500, ENSCCRG00000005641, ENSCCRG00000006497, b3galnt2, ENSCCRG00000007025, ENSCCRG00000007040, ENSCCRG00000007210, ENSCCRG00000007239, ENSCCRG00000007805, ENSCCRG00000007824, LOC109087383, ENSCCRG00000007980, ENSCCRG00000009218, ENSCCRG00000009219, ENSCCRG00000009223, ENSCCRG00000009229, ENSCCRG00000009233, ENSCCRG00000009581, ENSCCRG00000009645, ENSCCRG00000009975, ENSCCRG00000010838, ENSCCRG00000010846, ENSCCRG00000010848, ENSCCRG00000010852, ENSCCRG00000010853, ENSCCRG00000010855, ENSCCRG00000011705, ENSCCRG00000012722, ENSCCRG00000013438, ENSCCRG00000013489, ENSCCRG00000014230, ENSCCRG00000014809, ENSCCRG00000015165, galnt6, ENSCCRG00000016354, ENSCCRG00000016655, ENSCCRG00000016918, ENSCCRG00000016999, ENSCCRG00000017263, ENSCCRG00000017667, ENSCCRG00000018302, ENSCCRG00000018482, ENSCCRG00000019435, ENSCCRG00000020208, ENSCCRG00000020468, ENSCCRG00000020765, b4galt2, ENSCCRG00000021589, ENSCCRG00000021788, ENSCCRG00000022264, ENSCCRG00000022708, ENSCCRG00000023725, ENSCCRG00000023764, ENSCCRG00000024175, ENSCCRG00000024314, ENSCCRG00000024651, ENSCCRG00000026289, ENSCCRG00000027227, ENSCCRG00000027390, ENSCCRG00000028130, ENSCCRG00000028185, ENSCCRG00000028401, ENSCCRG00000028725, ENSCCRG00000028797, ENSCCRG00000030142, ENSCCRG00000030393, ENSCCRG00000030455, ENSCCRG00000030655, ENSCCRG00000030684, ENSCCRG00000030895, ENSCCRG00000030897, ENSCCRG00000030900, ENSCCRG00000030903, ENSCCRG00000030982, ENSCCRG00000030983, ENSCCRG00000032474, ENSCCRG00000032594, ENSCCRG00000033934, ENSCCRG00000034426, ENSCCRG00000034455, ENSCCRG00000034984, ENSCCRG00000035125, ENSCCRG00000035544, ENSCCRG00000036215, ENSCCRG00000036526, ENSCCRG00000036817, ENSCCRG00000037069, ENSCCRG00000037592, ENSCCRG00000037601, ENSCCRG00000038421, ENSCCRG00000038941, ENSCCRG00000039180, ENSCCRG00000039408, ENSCCRG00000039946, ENSCCRG00000040247, ENSCCRG00000040431, ENSCCRG00000040563, ENSCCRG00000041154, ENSCCRG00000041252, ENSCCRG00000042001, ENSCCRG00000042540, ENSCCRG00000043274, ENSCCRG00000043282, ENSCCRG00000044436, ENSCCRG00000044981, ENSCCRG00000045585, ENSCCRG00000046670, ENSCCRG00000046771, ENSCCRG00000046863, ENSCCRG00000047353, ENSCCRG00000048805, b4galnt4b, ENSCCRG00000048955, ENSCCRG00000049199, ENSCCRG00000049655, ENSCCRG00000050706, ENSCCRG00000050806, ENSCCRG00000051215, ENSCCRG00000051250, ENSCCRG00000051385, ENSCCRG00000052301

Subsystem: Glycosphingolipid metabolism